Response to Drought

Organism: Chenopodium quinoa
Source: Plant Reactome R-CQI-9623744

Inferred computationally, by protein orthology, from the curated rice pathway; names of forms and residue numbers follow that pathway's proteins.

Part of: Responses to stimuli: abiotic stimuli and stresses
Sub-pathways:
- HSFA7/ HSFA6B-regulatory network-induced by drought and ABA.
- Abscisic acid (ABA) mediated signaling

Participating genes (sub-pathways included) (15): AUR62003840, AUR62020044, LOC110681916, LOC110683033, LOC110683034, LOC110688356, LOC110698568, LOC110702556, LOC110704981, LOC110711873, LOC110712016, LOC110718285, LOC110722303, LOC110728571, LOC110729716